L-methionine biosynthesis via de novo pathway in Desulfitobacterium metallireducens DSM 15288

Class: Amino-acid biosynthesis. Proteins placed by automatic annotation (unreviewed entries).

Sub-pathway: L-homoserine from L-aspartate
Step 1 of 3: aspartate kinase (EC 2.7.2.4). Genes: DESME_11185 (W0E9E9)
  L-aspartate + ATP = 4-phospho-L-aspartate + ADP [RHEA:23776]
Step 2 of 3: aspartate-semialdehyde dehydrogenase (EC 1.2.1.11). Genes: asd (DESME_11190, W0EEJ2)
  L-aspartate 4-semialdehyde + phosphate + NADP(+) = 4-phospho-L-aspartate + NADPH + H(+) [RHEA:24284]
Step 3 of 3: homoserine dehydrogenase (EC 1.1.1.3). Genes: DESME_05715 (W0EBM8)
  L-homoserine + NADP(+) = L-aspartate 4-semialdehyde + NADPH + H(+) [RHEA:15761]

Sub-pathway: L-methionine from L-homocysteine (MetH route)
Step 1 of 1: methionine synthase (EC 2.1.1.13). Genes: DESME_03780 (W0E9T3)
  (6S)-5-methyl-5,6,7,8-tetrahydrofolate + L-homocysteine = (6S)-5,6,7,8-tetrahydrofolate + L-methionine [RHEA:11172]

Sub-pathway: O-acetyl-L-homoserine from L-homoserine
Step 1 of 1: homoserine O-acetyltransferase (EC 2.3.1.31). Genes: metAA (DESME_14880, W0EG58)
  L-homoserine + acetyl-CoA = O-acetyl-L-homoserine + CoA [RHEA:13701]
